Organism: Arthrobacter yangruifuii. Proteins placed by automatic annotation (unreviewed entries).

Sub-pathway: L-homoserine from L-aspartate
Step 1 of 3: aspartate kinase (EC 2.7.2.4). Genes: GD627_00030 (A0A5N6MRP0)
  L-aspartate + ATP = 4-phospho-L-aspartate + ADP [RHEA:23776]
Step 3 of 3: homoserine dehydrogenase (EC 1.1.1.3). Genes: GD627_16305 (A0A5N6MDT8)
  L-homoserine + NAD(+) = L-aspartate 4-semialdehyde + NADH + H(+) [RHEA:15757]
  L-homoserine + NADP(+) = L-aspartate 4-semialdehyde + NADPH + H(+) [RHEA:15761]

Sub-pathway: O-acetyl-L-homoserine from L-homoserine
Step 1 of 1: homoserine O-acetyltransferase (EC 2.3.1.31). Genes: metXA (GD627_13705, A0A5N6MGF0)
  L-homoserine + acetyl-CoA = O-acetyl-L-homoserine + CoA [RHEA:13701]

Pathway: L-methionine biosynthesis via de novo pathway (amino-acid biosynthesis) in Arthrobacter yangruifuii.
